D-alanine biosynthesis in Leptospira alexanderi serovar Manhao 3 str. L 60

Class: Amino-acid biosynthesis. Proteins placed by automatic annotation (unreviewed entries).

Sub-pathway: D-alanine from L-alanine
Step 1 of 1: alanine racemase (EC 5.1.1.1). Genes: alr (LEP1GSC062_4385, V6I3B7)
  L-alanine = D-alanine [RHEA:20249]
